Organism: Fragaria vesca
Source: MapMan bin assignment (PLAZA 5.0)

Genes assigned to this bin (1):
- FvH4_1g05460

MapMan bin: Cell cycle organisation > cell cycle control > cyclin-dependent regulation > cyclin-dependent protein kinase complex > catalytic component CDKF
Identifier: 13.1.1.2.6
Parent bin: Cell cycle organisation > cell cycle control > cyclin-dependent regulation > cyclin-dependent protein kinase complex
